# Streptomycin biosynthesis - Gallionella capsiferriformans
KEGG pathway gca00521
Organism: Gallionella capsiferriformans (Prokaryotes > Bacteria > Betaproteobacteria > Gallionella)
Projected from a reference pathway through KEGG orthologs, so not all of it need apply to this organism.
Class: Metabolism > Biosynthesis of other secondary metabolites

[dTDP-L-Rha biosynthesis, Glc-1P => dTDP-L-Rha (module M00793, complete in this genome)]
1. D-Glucose 1-phosphate => dTDP-glucose. dTTP + D-Glucose 1-phosphate <=> Diphosphate + dTDP-glucose (R02328, EC 2.7.7.24). Catalysed by glucose-1-phosphate thymidylyltransferase: Galf_2827.
2. dTDP-glucose => dTDP-4-oxo-6-deoxy-D-glucose. dTDP-glucose <=> dTDP-4-oxo-6-deoxy-D-glucose + H2O (R06513, EC 4.2.1.46). Catalysed by dTDP-glucose 4,6-dehydratase: Galf_2830.
3. dTDP-4-oxo-6-deoxy-D-glucose <=> dTDP-4-dehydro-beta-L-rhamnose (R06514, EC 5.1.3.13). Catalysed by dTDP-4-dehydrorhamnose 3,5-epimerase: Galf_2826.
4. dTDP-4-dehydro-beta-L-rhamnose => dTDP-L-rhamnose. dTDP-L-rhamnose + NADP+ <=> dTDP-4-dehydro-beta-L-rhamnose + NADPH + H+ (R02777, EC 1.1.1.133). Catalysed by dTDP-4-dehydrorhamnose reductase: Galf_1096, Galf_2829, Galf_2834.

[Further reactions]
  D-Glucose 1-phosphate <=> D-Glucose 6-phosphate (R08639, EC 5.4.2.2). Catalysed by phosphoglucomutase: Galf_2505; phosphomannomutase / phosphoglucomutase: Galf_0512.
  1D-myo-Inositol 3-phosphate => myo-Inositol. 1D-myo-Inositol 3-phosphate + H2O <=> myo-Inositol + Orthophosphate (R01187, EC 3.1.3.25). Catalysed by myo-inositol-1(or 4)-monophosphatase: Galf_0131, Galf_0640.
  D-Glucose => D-Glucose 6-phosphate. ATP + D-Glucose <=> ADP + D-Glucose 6-phosphate (R00299, EC 2.7.1.2). Catalysed by glucokinase: Galf_1325, Galf_1907.

[Modules complete in this genome]
  dTDP-L-Rha biosynthesis, Glc-1P => dTDP-L-Rha (M00793)
